# ARL13B
Organism: Homo sapiens
Evidence: text mining, prediction, high-throughput screens or automatic expansion of pathway diagrams; not curated as such by hand
Identifier: Q3SXY8
Protein name: ADP-ribosylation factor-like protein 13B

Text-mined or predicted regulation:
1. E2F4 (Transcription factor E2F4) regulates transcription of ARL13B [HTRIdb, PAZAR, DoRothEA confidence D; PMID 17531812]
2. Transcription factors without a cited paper, each regulates transcription of ARL13B: CTCF, ETS1, FOS, GATA3, STAT1, TFAP2C [PAZAR, DoRothEA confidence D]; ESR2 [ReMap, DoRothEA confidence D]